Organism: Trichinella britovi. Proteins placed by automatic annotation (unreviewed entries).

Member: carnitine O-palmitoyltransferase (EC 2.3.1.21). Genes: CPT1A (T03_5677, A0A0V1CFC1)
  (R)-carnitine + hexadecanoyl-CoA = O-hexadecanoyl-(R)-carnitine + CoA [RHEA:12661]
Member: enoyl-CoA hydratase (EC 4.2.1.17); 3-hydroxyacyl-CoA dehydrogenase (EC 1.1.1.35); long-chain-3-hydroxyacyl-CoA dehydrogenase (EC 1.1.1.211). Genes: HADHA (T03_15630, A0A0V1CNX6)
  a (3S)-3-hydroxyacyl-CoA = a (2E)-enoyl-CoA + H2O [RHEA:16105]
  a (3S)-3-hydroxyacyl-CoA + NAD(+) = a 3-oxoacyl-CoA + NADH + H(+) [RHEA:22432]
  a 4-saturated-(3S)-3-hydroxyacyl-CoA = a (3E)-enoyl-CoA + H2O [RHEA:20724]
  (3S)-hydroxyhexadecanoyl-CoA + NAD(+) = 3-oxohexadecanoyl-CoA + NADH + H(+) [RHEA:31159]
  (3S)-hydroxydecanoyl-CoA + NAD(+) = 3-oxodecanoyl-CoA + NADH + H(+) [RHEA:31187]
  (3S)-hydroxyhexadecanoyl-CoA = (2E)-hexadecenoyl-CoA + H2O [RHEA:31163]
  (3S)-hydroxyoctanoyl-CoA + NAD(+) = 3-oxooctanoyl-CoA + NADH + H(+) [RHEA:31195]
  (3S)-hydroxytetradecanoyl-CoA + NAD(+) = 3-oxotetradecanoyl-CoA + NADH + H(+) [RHEA:31167]
  (3S)-3-hydroxydodecanoyl-CoA + NAD(+) = 3-oxododecanoyl-CoA + NADH + H(+) [RHEA:31179]
  (3S)-hydroxyoctanoyl-CoA = (2E)-octenoyl-CoA + H2O [RHEA:31199]
  (3S)-3-hydroxydodecanoyl-CoA = (2E)-dodecenoyl-CoA + H2O [RHEA:31075]
  a long-chain (3S)-3-hydroxy fatty acyl-CoA + NAD(+) = a long-chain 3-oxo-fatty acyl-CoA + NADH + H(+) [RHEA:52656]
  1'-[1,2-di-(9Z,12Z-octadecadienoyl)-sn-glycero-3-phospho]-3'-[1-(9Z,12Z-octadecadienoyl)-sn-glycero-3-phospho]-glycerol + (9Z,12Z)-octadecadienoyl-CoA = 1',3'-bis-[1,2-di-(9Z,12Z-octadecadienoyl)-sn-glycero-3-phospho]-glycerol + CoA [RHEA:43672]
  1'-[1,2-di-(9Z,12Z-octadecadienoyl)-sn-glycero-3-phospho]-3'-[1-(9Z,12Z-octadecadienoyl)-sn-glycero-3-phospho]-glycerol + hexadecanoyl-CoA = 1'-[1,2-di-(9Z,12Z-octadecadienoyl)-sn-glycero-3-phospho]-3'-[1-(9Z,12Z-octadecadienoyl)-2-hexadecanoyl-sn-glycero-3-phospho]-glycerol + CoA [RHEA:43680]
  1'-[1,2-di-(9Z,12Z-octadecadienoyl)-sn-glycero-3-phospho]-3'-[1-(9Z,12Z-octadecadienoyl)-sn-glycero-3-phospho]-glycerol + (9Z)-octadecenoyl-CoA = 1'-[1,2-di-(9Z,12Z-octadecadienoyl)-sn-glycero-3-phospho]-3'-[1-(9Z,12Z-octadecadienoyl)-2-(9Z-octadecenoyl)-sn-glycero-3-phospho]-glycerol + CoA [RHEA:43676]
Member: enoyl-CoA hydratase (EC 4.2.1.17); 3-hydroxyacyl-CoA dehydrogenase (EC 1.1.1.35); long-chain-3-hydroxyacyl-CoA dehydrogenase (EC 1.1.1.211). Genes: HADHA (T03_15630, A0A0V1CMJ3)
  a (3S)-3-hydroxyacyl-CoA = a (2E)-enoyl-CoA + H2O [RHEA:16105]
  a (3S)-3-hydroxyacyl-CoA + NAD(+) = a 3-oxoacyl-CoA + NADH + H(+) [RHEA:22432]
  a 4-saturated-(3S)-3-hydroxyacyl-CoA = a (3E)-enoyl-CoA + H2O [RHEA:20724]
  (3S)-hydroxyhexadecanoyl-CoA + NAD(+) = 3-oxohexadecanoyl-CoA + NADH + H(+) [RHEA:31159]
  (3S)-hydroxydecanoyl-CoA + NAD(+) = 3-oxodecanoyl-CoA + NADH + H(+) [RHEA:31187]
  (3S)-hydroxyoctanoyl-CoA + NAD(+) = 3-oxooctanoyl-CoA + NADH + H(+) [RHEA:31195]
  (3S)-hydroxyhexadecanoyl-CoA = (2E)-hexadecenoyl-CoA + H2O [RHEA:31163]
  (3S)-3-hydroxydodecanoyl-CoA = (2E)-dodecenoyl-CoA + H2O [RHEA:31075]
  (3S)-3-hydroxydodecanoyl-CoA + NAD(+) = 3-oxododecanoyl-CoA + NADH + H(+) [RHEA:31179]
  (3S)-hydroxytetradecanoyl-CoA + NAD(+) = 3-oxotetradecanoyl-CoA + NADH + H(+) [RHEA:31167]
  (3S)-hydroxyoctanoyl-CoA = (2E)-octenoyl-CoA + H2O [RHEA:31199]
  1'-[1,2-di-(9Z,12Z-octadecadienoyl)-sn-glycero-3-phospho]-3'-[1-(9Z,12Z-octadecadienoyl)-sn-glycero-3-phospho]-glycerol + (9Z,12Z)-octadecadienoyl-CoA = 1',3'-bis-[1,2-di-(9Z,12Z-octadecadienoyl)-sn-glycero-3-phospho]-glycerol + CoA [RHEA:43672]
  a long-chain (3S)-3-hydroxy fatty acyl-CoA + NAD(+) = a long-chain 3-oxo-fatty acyl-CoA + NADH + H(+) [RHEA:52656]
  1'-[1,2-di-(9Z,12Z-octadecadienoyl)-sn-glycero-3-phospho]-3'-[1-(9Z,12Z-octadecadienoyl)-sn-glycero-3-phospho]-glycerol + (9Z)-octadecenoyl-CoA = 1'-[1,2-di-(9Z,12Z-octadecadienoyl)-sn-glycero-3-phospho]-3'-[1-(9Z,12Z-octadecadienoyl)-2-(9Z-octadecenoyl)-sn-glycero-3-phospho]-glycerol + CoA [RHEA:43676]
  1'-[1,2-di-(9Z,12Z-octadecadienoyl)-sn-glycero-3-phospho]-3'-[1-(9Z,12Z-octadecadienoyl)-sn-glycero-3-phospho]-glycerol + hexadecanoyl-CoA = 1'-[1,2-di-(9Z,12Z-octadecadienoyl)-sn-glycero-3-phospho]-3'-[1-(9Z,12Z-octadecadienoyl)-2-hexadecanoyl-sn-glycero-3-phospho]-glycerol + CoA [RHEA:43680]
Member: enoyl-CoA hydratase (EC 4.2.1.17); 3-hydroxyacyl-CoA dehydrogenase (EC 1.1.1.35); long-chain-3-hydroxyacyl-CoA dehydrogenase (EC 1.1.1.211). Genes: HADHA (T03_5469, A0A0V1CAP7)
  a (3S)-3-hydroxyacyl-CoA = a (2E)-enoyl-CoA + H2O [RHEA:16105]
  a (3S)-3-hydroxyacyl-CoA + NAD(+) = a 3-oxoacyl-CoA + NADH + H(+) [RHEA:22432]
  a 4-saturated-(3S)-3-hydroxyacyl-CoA = a (3E)-enoyl-CoA + H2O [RHEA:20724]
  (3S)-hydroxyhexadecanoyl-CoA + NAD(+) = 3-oxohexadecanoyl-CoA + NADH + H(+) [RHEA:31159]
  (3S)-hydroxydecanoyl-CoA + NAD(+) = 3-oxodecanoyl-CoA + NADH + H(+) [RHEA:31187]
  (3S)-hydroxyoctanoyl-CoA + NAD(+) = 3-oxooctanoyl-CoA + NADH + H(+) [RHEA:31195]
  (3S)-hydroxyhexadecanoyl-CoA = (2E)-hexadecenoyl-CoA + H2O [RHEA:31163]
  (3S)-hydroxytetradecanoyl-CoA + NAD(+) = 3-oxotetradecanoyl-CoA + NADH + H(+) [RHEA:31167]
  (3S)-3-hydroxydodecanoyl-CoA = (2E)-dodecenoyl-CoA + H2O [RHEA:31075]
  (3S)-hydroxyoctanoyl-CoA = (2E)-octenoyl-CoA + H2O [RHEA:31199]
  (3S)-3-hydroxydodecanoyl-CoA + NAD(+) = 3-oxododecanoyl-CoA + NADH + H(+) [RHEA:31179]
  1'-[1,2-di-(9Z,12Z-octadecadienoyl)-sn-glycero-3-phospho]-3'-[1-(9Z,12Z-octadecadienoyl)-sn-glycero-3-phospho]-glycerol + (9Z)-octadecenoyl-CoA = 1'-[1,2-di-(9Z,12Z-octadecadienoyl)-sn-glycero-3-phospho]-3'-[1-(9Z,12Z-octadecadienoyl)-2-(9Z-octadecenoyl)-sn-glycero-3-phospho]-glycerol + CoA [RHEA:43676]
  1'-[1,2-di-(9Z,12Z-octadecadienoyl)-sn-glycero-3-phospho]-3'-[1-(9Z,12Z-octadecadienoyl)-sn-glycero-3-phospho]-glycerol + hexadecanoyl-CoA = 1'-[1,2-di-(9Z,12Z-octadecadienoyl)-sn-glycero-3-phospho]-3'-[1-(9Z,12Z-octadecadienoyl)-2-hexadecanoyl-sn-glycero-3-phospho]-glycerol + CoA [RHEA:43680]
  1'-[1,2-di-(9Z,12Z-octadecadienoyl)-sn-glycero-3-phospho]-3'-[1-(9Z,12Z-octadecadienoyl)-sn-glycero-3-phospho]-glycerol + (9Z,12Z)-octadecadienoyl-CoA = 1',3'-bis-[1,2-di-(9Z,12Z-octadecadienoyl)-sn-glycero-3-phospho]-glycerol + CoA [RHEA:43672]
  a long-chain (3S)-3-hydroxy fatty acyl-CoA + NAD(+) = a long-chain 3-oxo-fatty acyl-CoA + NADH + H(+) [RHEA:52656]
Member: enoyl-CoA hydratase (EC 4.2.1.17); 3-hydroxyacyl-CoA dehydrogenase (EC 1.1.1.35); long-chain-3-hydroxyacyl-CoA dehydrogenase (EC 1.1.1.211). Genes: HADHA (T03_5469, A0A0V1C9V2)
  a (3S)-3-hydroxyacyl-CoA = a (2E)-enoyl-CoA + H2O [RHEA:16105]
  a (3S)-3-hydroxyacyl-CoA + NAD(+) = a 3-oxoacyl-CoA + NADH + H(+) [RHEA:22432]
  a 4-saturated-(3S)-3-hydroxyacyl-CoA = a (3E)-enoyl-CoA + H2O [RHEA:20724]
  (3S)-hydroxyhexadecanoyl-CoA + NAD(+) = 3-oxohexadecanoyl-CoA + NADH + H(+) [RHEA:31159]
  (3S)-hydroxydecanoyl-CoA + NAD(+) = 3-oxodecanoyl-CoA + NADH + H(+) [RHEA:31187]
  (3S)-hydroxyoctanoyl-CoA + NAD(+) = 3-oxooctanoyl-CoA + NADH + H(+) [RHEA:31195]
  (3S)-hydroxyhexadecanoyl-CoA = (2E)-hexadecenoyl-CoA + H2O [RHEA:31163]
  (3S)-hydroxyoctanoyl-CoA = (2E)-octenoyl-CoA + H2O [RHEA:31199]
  (3S)-3-hydroxydodecanoyl-CoA = (2E)-dodecenoyl-CoA + H2O [RHEA:31075]
  (3S)-3-hydroxydodecanoyl-CoA + NAD(+) = 3-oxododecanoyl-CoA + NADH + H(+) [RHEA:31179]
  (3S)-hydroxytetradecanoyl-CoA + NAD(+) = 3-oxotetradecanoyl-CoA + NADH + H(+) [RHEA:31167]
  1'-[1,2-di-(9Z,12Z-octadecadienoyl)-sn-glycero-3-phospho]-3'-[1-(9Z,12Z-octadecadienoyl)-sn-glycero-3-phospho]-glycerol + (9Z,12Z)-octadecadienoyl-CoA = 1',3'-bis-[1,2-di-(9Z,12Z-octadecadienoyl)-sn-glycero-3-phospho]-glycerol + CoA [RHEA:43672]
  1'-[1,2-di-(9Z,12Z-octadecadienoyl)-sn-glycero-3-phospho]-3'-[1-(9Z,12Z-octadecadienoyl)-sn-glycero-3-phospho]-glycerol + hexadecanoyl-CoA = 1'-[1,2-di-(9Z,12Z-octadecadienoyl)-sn-glycero-3-phospho]-3'-[1-(9Z,12Z-octadecadienoyl)-2-hexadecanoyl-sn-glycero-3-phospho]-glycerol + CoA [RHEA:43680]
  a long-chain (3S)-3-hydroxy fatty acyl-CoA + NAD(+) = a long-chain 3-oxo-fatty acyl-CoA + NADH + H(+) [RHEA:52656]
  1'-[1,2-di-(9Z,12Z-octadecadienoyl)-sn-glycero-3-phospho]-3'-[1-(9Z,12Z-octadecadienoyl)-sn-glycero-3-phospho]-glycerol + (9Z)-octadecenoyl-CoA = 1'-[1,2-di-(9Z,12Z-octadecadienoyl)-sn-glycero-3-phospho]-3'-[1-(9Z,12Z-octadecadienoyl)-2-(9Z-octadecenoyl)-sn-glycero-3-phospho]-glycerol + CoA [RHEA:43676]
Member. Genes: Cpt2 (T03_7194, A0A0V1CKU8)
  4,8-dimethylnonanoyl-CoA + (R)-carnitine = O-4,8-dimethylnonanoyl-(R)-carnitine + CoA [RHEA:44860]
Member. Genes: Ech1 (T03_18041, A0A0V1DDE6)
  (3E,5Z)-octadienoyl-CoA = (2E,4E)-octadienoyl-CoA [RHEA:45244]
  (3E,5Z,8Z,11Z,14Z)-eicosapentaenoyl-CoA = (2E,4E,8Z,11Z,14Z)-eicosapentaenoyl-CoA [RHEA:45224]

Pathway: fatty acid beta-oxidation (lipid metabolism) in Trichinella britovi.
